Pathway: Arginine biosynthesis - Geothrix oryzae
KEGG pathway gex00220
Organism: Geothrix oryzae (Prokaryotes > Bacteria > Acidobacteriota > Geothrix)
Derived from the reference map by orthology, which does not show that the pathway is active here.
Class: Metabolism > Amino acid metabolism

Arginine biosynthesis, ornithine => arginine (module M00844, complete in this genome)
1) Carbamoyl phosphate + L-Ornithine => L-Citrulline. Carbamoyl phosphate + L-Ornithine <=> Orthophosphate + L-Citrulline (R01398, EC 2.1.3.3). Catalysed by ornithine carbamoyltransferase: arcB (GETHOR_02670).
2) L-Citrulline + L-Aspartate => N-(L-Arginino)succinate. ATP + L-Citrulline + L-Aspartate <=> AMP + Diphosphate + N-(L-Arginino)succinate (R01954, EC 6.3.4.5). Catalysed by argininosuccinate synthase: argG (GETHOR_26940).
3) N-(L-Arginino)succinate => L-Arginine + Fumarate. N-(L-Arginino)succinate <=> Fumarate + L-Arginine (R01086, EC 4.3.2.1). Catalysed by argininosuccinate lyase: argH (GETHOR_26930).

Arginine biosynthesis, glutamate => acetylcitrulline => arginine (module M00845, partly present)
1) L-Glutamate => N-Acetyl-L-glutamate. Reaction R00259. No gene is listed for this step.
2) N-Acetyl-L-glutamate => N-Acetyl-L-glutamate 5-phosphate. ATP + N-Acetyl-L-glutamate <=> ADP + N-Acetyl-L-glutamate 5-phosphate (R02649, EC 2.7.2.8). Catalysed by acetylglutamate kinase: GETHOR_26910.
3) N-Acetyl-L-glutamate 5-phosphate => N-Acetyl-L-glutamate 5-semialdehyde. N-Acetyl-L-glutamate 5-semialdehyde + Orthophosphate + NADP+ <=> N-Acetyl-L-glutamate 5-phosphate + NADPH + H+ (R03443, EC 1.2.1.38). Catalysed by N-acetyl-gamma-glutamyl-phosphate reductase: GETHOR_26960.
4) N-Acetyl-L-glutamate 5-semialdehyde => N-Acetylornithine. N-Acetylornithine + 2-Oxoglutarate <=> N-Acetyl-L-glutamate 5-semialdehyde + L-Glutamate (R02283, EC 2.6.1.11). Catalysed by acetylornithine/N-succinyldiaminopimelate aminotransferase: argD_2 (GETHOR_26890).
5) N-Acetylornithine + Carbamoyl phosphate => N-Acetyl-L-citrulline. Reaction R07245. No gene is listed for this step.
6) N-Acetyl-L-citrulline => L-Citrulline. N-Acetyl-L-citrulline + H2O <=> Acetate + L-Citrulline (R09107, EC 3.5.1.16). Catalysed by acetylornithine deacetylase: GETHOR_26920.
7) L-Citrulline + L-Aspartate => N-(L-Arginino)succinate. Reaction R01954 (argG), as in step 2 of module M00844.
8) N-(L-Arginino)succinate => L-Arginine + Fumarate. Reaction R01086 (argH), as in step 3 of module M00844.

Ornithine-ammonia cycle (module M00978, partly present)
1) Ammonia => L-Glutamine. ATP + L-Glutamate + Ammonia <=> ADP + Orthophosphate + L-Glutamine (R00253, EC 6.3.1.2). Catalysed by glutamine synthetase: glnA (GETHOR_27540), GETHOR_09030.
2) L-Glutamine => Carbamoyl phosphate. 2 ATP + L-Glutamine + HCO3- + H2O <=> 2 ADP + Orthophosphate + L-Glutamate + Carbamoyl phosphate (R00575, EC 6.3.5.5). Catalysed by carbamoyl-phosphate synthase large subunit: GETHOR_20080; carbamoyl-phosphate synthase small subunit: carA (GETHOR_20090).
3) Carbamoyl phosphate => L-Citrulline. Reaction R01398 (arcB), as in step 1 of module M00844.
4) L-Citrulline => N-(L-Arginino)succinate. Reaction R01954 (argG), as in step 2 of module M00844.
5) N-(L-Arginino)succinate => L-Arginine. Reaction R01086 (argH), as in step 3 of module M00844.
6) L-Arginine => CO2 + Ammonia. Reaction R13308. No gene is listed for this step.

Further reactions
- N-Acetylornithine => L-Ornithine. N-Acetylornithine + H2O <=> Acetate + L-Ornithine (R00669, EC 3.5.1.16). Catalysed by acetylornithine deacetylase: GETHOR_26920.
- L-Glutamate <=> Ammonia. L-Glutamate + NAD+ + H2O <=> 2-Oxoglutarate + Ammonia + NADH + H+ (R00243, EC 1.4.1.3). Catalysed by glutamate dehydrogenase (NAD(P)+): gdhA (GETHOR_26750), GETHOR_01430.
- Ammonia <=> Carbamoyl phosphate. ATP + Ammonia + HCO3- <=> ADP + Carbamoyl phosphate + H2O (R00150, EC 2.7.2.2). Catalysed by carbamate kinase: GETHOR_19260.
- L-Glutamate <=> Ammonia. L-Glutamate + NADP+ + H2O <=> 2-Oxoglutarate + Ammonia + NADPH + H+ (R00248, EC 1.4.1.3, 1.4.1.4). Catalysed by glutamate dehydrogenase (NAD(P)+): gdhA, GETHOR_01430; glutamate dehydrogenase (NADP+): gdhB (GETHOR_01270).
- L-Arginine <=> L-Citrulline. L-Arginine + H2O <=> L-Citrulline + Ammonia (R00552, EC 3.5.3.6). Catalysed by arginine deiminase: arcA (GETHOR_05310).
- L-Glutamine => Ammonia. L-Glutamine + H2O <=> L-Glutamate + Ammonia (R00256, EC 3.5.1.2, 6.3.5.5). Catalysed by glutaminase: glsA (GETHOR_04810); carbamoyl-phosphate synthase large subunit: GETHOR_20080; carbamoyl-phosphate synthase small subunit: carA; phosphoribosylformylglycinamidine synthase subunit PurQ / glutaminase: purQ (GETHOR_09090).
- 2-Oxoglutarate => L-Glutamate. L-Alanine + 2-Oxoglutarate <=> Pyruvate + L-Glutamate (R00258, EC 2.6.1.2). Catalysed by alanine-synthesizing transaminase: GETHOR_07440.
- 2-Oxoglutarate => L-Glutamate. L-Aspartate + 2-Oxoglutarate <=> Oxaloacetate + L-Glutamate (R00355, EC 2.6.1.1). Catalysed by aspartate aminotransferase: aspC (GETHOR_20940).

Compounds on the reference map, across all species
CO2; Ammonia; L-Glutamate; 2-Oxoglutarate; L-Aspartate; L-Arginine; L-Glutamine; L-Ornithine; Urea; Fumarate; Carbamoyl phosphate; L-Citrulline; N-Acetylornithine; N-Acetyl-L-glutamate; Urea-1-carboxylate; N-Acetyl-L-glutamate 5-semialdehyde; N-(L-Arginino)succinate; N-Acetyl-L-glutamate 5-phosphate; N-Acetyl-L-citrulline; LysW-L-glutamate; LysW-L-glutamyl 5-phosphate; LysW-L-glutamate 5-semialdehyde; LysW-L-ornithine

Modules complete in this genome
- Arginine biosynthesis, ornithine => arginine (M00844)

Related pathways
- Citrate cycle (TCA cycle); Pyrimidine metabolism; Alanine, aspartate and glutamate metabolism; Arginine and proline metabolism; D-Amino acid metabolism; Nitrogen metabolism
